Sphingolipid metabolism in Schizosaccharomyces cryophilus OY26

Class: Lipid metabolism. Proteins placed by automatic annotation (unreviewed entries).

Member: sphingolipid 4-desaturase (EC 1.14.19.17). Genes: SPOG_01209 (S9X0G9)
  an N-acylsphinganine + 2 Fe(II)-[cytochrome b5] + O2 + 2 H(+) = an N-acylsphing-4-enine + 2 Fe(III)-[cytochrome b5] + 2 H2O [RHEA:46544]
